Pathway: Glutathione metabolism - Anaplasma phagocytophilum HZ
KEGG pathway aph00480
Organism: Anaplasma phagocytophilum HZ (Prokaryotes > Bacteria > Alphaproteobacteria > Anaplasma)
The steps and any description are KEGG's general ones. This genome's genes are matched to them by orthology.
Class: Metabolism > Metabolism of other amino acids

Glutathione biosynthesis, glutamate => glutathione (module M00118, complete in this genome)
1) L-Glutamate => gamma-L-Glutamyl-L-cysteine. ATP + L-Glutamate + L-Cysteine <=> ADP + Orthophosphate + gamma-L-Glutamyl-L-cysteine (R00894, EC 6.3.2.2). Catalysed by glutamate---cysteine ligase: gshA (APH_1231).
2) gamma-L-Glutamyl-L-cysteine => Glutathione. ATP + gamma-L-Glutamyl-L-cysteine + Glycine <=> ADP + Orthophosphate + Glutathione (R00497, EC 6.3.2.3). Catalysed by glutathione synthase: gshB (APH_0193).

Further reactions
Cys-Gly => Glycine + L-Cysteine. Cys-Gly + H2O <=> L-Cysteine + Glycine (R00899, EC 3.4.11.1). Catalysed by leucyl aminopeptidase: pepA (APH_0231).
R-S-Cysteinylglycine => S-Substituted L-cysteine + Glycine. R-S-Cysteinylglycine + H2O <=> S-Substituted L-cysteine + Glycine (R04951, EC 3.4.11.1). Catalysed by leucyl aminopeptidase: pepA.
NADP+ => NADPH. Isocitrate + NADP+ <=> 2-Oxoglutarate + CO2 + NADPH + H+ (R00267, EC 1.1.1.42). Catalysed by isocitrate dehydrogenase: APH_1166.

Modules complete in this genome
Glutathione biosynthesis, glutamate => glutathione (M00118)
